EMBL GEMs Streptomyces aidingensis CGMCC 4 5739: Glucan Metabolism
Organism: Streptomyces aidingensis CGMCC 4 5739
5 reactions and 3 genes.
The model file names no subsystems; reactions are grouped by the subsystem or pathway that their identifiers have in BiGG, VMH, KEGG or MetaCyc, so a group may be only a fragment of its pathway.

- 3 H2O + Beta-1,3/1,4-glucan (Barley, n=4, Glc beta1->3,4 Glc) => 4 D-Glucose in the cytosol. Glucan hydrolysis by beta-1,4- and beta-1,3 glucosidase, encoded by WP_093837180.1 or WP_093838085.1.
- 5 H2O + Beta-1,3/1,4-glucan (Barley, n=6, Glc beta1->3,4 Glc) => 6 D-Glucose in the cytosol. Glucan hydrolysis by beta-1,4- and beta-1,3 glucosidase, encoded by WP_093837180.1 or WP_093838085.1.
- 249 H2O + Beta-1,3/1,4-glucan (Barley, n=1500, Glc beta1->3,4 Glc) => 250 Beta-1,3/1,4-glucan (Barley, n=6, Glc beta1->3,4 Glc) in the extracellular space. Glucan hydrolysis by beta-1,4- and beta-1,3 glucosidase, encoded by WP_093840791.1.
- 309 H2O + Beta-1,3/1,4-glucan (Barley, n=1500, Glc beta1->3,4 Glc) => 180 Beta-1,3/1,4-glucan (Barley, n=4, Glc beta1->3,4 Glc) + 130 Beta-1,3/1,4-glucan (Barley, n=6, Glc beta1->3,4 Glc) in the extracellular space. Glucan hydrolysis by beta-1,4- and beta-1,3 glucosidase, encoded by WP_093840791.1.
- 374 H2O + Beta-1,3/1,4-glucan (Barley, n=1500, Glc beta1->3,4 Glc) => 375 Beta-1,3/1,4-glucan (Barley, n=4, Glc beta1->3,4 Glc) in the extracellular space. Glucan hydrolysis by beta-1,4- and beta-1,3 glucosidase, encoded by WP_093840791.1.